Organism: Bipolaris oryzae ATCC 44560. Proteins placed by automatic annotation (unreviewed entries).

Sub-pathway: pyridoxal 5'-phosphate from pyridoxine 5'-phosphate
Step 1 of 1: pyridoxal 5'-phosphate synthase (EC 1.4.3.5). Genes: COCMIDRAFT_31981 (W6ZL36)
  pyridoxine 5'-phosphate + O2 = pyridoxal 5'-phosphate + H2O2 [RHEA:15149]
  pyridoxamine 5'-phosphate + O2 + H2O = pyridoxal 5'-phosphate + H2O2 + NH4(+) [RHEA:15817]

Pathway: pyridoxal 5'-phosphate salvage (cofactor metabolism) in Bipolaris oryzae ATCC 44560.
